Alginate biosynthesis in Buttiauxella agrestis ATCC 33320

Class: Glycan biosynthesis. Proteins placed by automatic annotation (unreviewed entries).

Other members. Genes: GBAG_2338 (A0A085GCV8)
